RNA biosynthesis > transcriptional regulation > transcriptional co-activator (P15)
Physcomitrium patens, MapMan bin assignment (PLAZA 5.0)

Identifier: 15.5.53
Parent bin: RNA biosynthesis > transcriptional regulation

Genes assigned to this bin (2):
- LOC112278291 (RNA polymerase II transcriptional coactivator KELP)
- LOC112284268 (RNA polymerase II transcriptional coactivator KIWI)
